Cationic antimicrobial peptide (CAMP) resistance - Pseudolactococcus carnosus
KEGG pathway lcar01503
Organism: Pseudolactococcus carnosus (Prokaryotes > Bacteria > Bacilli > Pseudolactococcus)
Genes are placed on KEGG's reference pathway by orthology. The organism may not use every step.
Class: Human Diseases > Drug resistance: antimicrobial

## Interactions and regulation (reference wiring, genes placed by orthology)
BHS00_04715 [dltD] binds BHS00_04725 [dltB].
BHS00_04720 [dltC] binds D-Alanine.

## Genes
BHS00_00395: serine protease [K04771; EC 3.4.21.107]
BHS00_04730: D-alanine--poly(phosphoribitol) ligase subunit 1 [K03367; EC 6.1.1.13]
BHS00_04725: D-alanyl-lipoteichoic acid biosynthesis protein DltB [K03739]
BHS00_04720: D-alanine--poly(phosphoribitol) ligase subunit 2 [K14188; EC 6.1.1.13]
BHS00_04715: D-alanyl-lipoteichoic acid biosynthesis protein DltD [K03740]
BHS00_07750: hypothetical protein [K14205; EC 2.3.2.3]
